Pathway: Non-homologous end-joining - Bradyrhizobium betae
KEGG pathway bbet03450
Organism: Bradyrhizobium betae (Prokaryotes > Bacteria > Alphaproteobacteria > Bradyrhizobium)
Projected from a reference pathway through KEGG orthologs, so not all of it need apply to this organism.
Class: Genetic Information Processing > Replication and repair

## Genes
  F8237_04470: Ku protein [K10979]
  F8237_22870: Ku protein [K10979]
  F8237_21595: DNA ligase [K01971; EC 6.5.1.1]
  ligD (F8237_22875): DNA ligase D [K01971; EC 6.5.1.1]
